Organism: Olea europaea
Source: MapMan bin assignment (PLAZA 5.0)

Genes assigned to this bin (7):
Oeu000513.1, Oeu019691.1, Oeu032453.1, Oeu038256.1, Oeu052178.1, Oeu055965.1, Oeu062675.1

MapMan bin: Carbohydrate metabolism > oligosaccharide metabolism > galactinol-sucrose galactosyltransferase
Identifier: 3.4.5
Parent bin: Carbohydrate metabolism > oligosaccharide metabolism
